Menaquinone biosynthesis in Paludifilum halophilum

Class: Quinol/quinone metabolism. Proteins placed by automatic annotation (unreviewed entries).

Sub-pathway: menaquinol from 1,4-dihydroxy-2-naphthoate
Step 1 of 2: 1,4-dihydroxy-2-naphthoate polyprenyltransferase (EC 2.5.1.74). Genes: menA (CHM34_11890, A0A235B5C0)
  an all-trans-polyprenyl diphosphate + 1,4-dihydroxy-2-naphthoate + H(+) = a 2-demethylmenaquinol + CO2 + diphosphate [RHEA:26478]
Step 2 of 2: demethylmenaquinone methyltransferase (EC 2.1.1.163). Genes: menG (CHM34_01600, A0A235BCF2)
  a 2-demethylmenaquinol + S-adenosyl-L-methionine = a menaquinol + S-adenosyl-L-homocysteine + H(+) [RHEA:42640]

Not placed at a step:
Member: o-succinylbenzoate synthase (EC 4.2.1.113). Genes: menC (CHM34_11860, A0A235B490)
  (1R,6R)-6-hydroxy-2-succinyl-cyclohexa-2,4-diene-1-carboxylate = 2-succinylbenzoate + H2O [RHEA:10196]
Member: o-succinylbenzoate--CoA ligase (EC 6.2.1.26). Genes: menE (CHM34_11865, A0A235B4X7)
  2-succinylbenzoate + ATP + CoA = 2-succinylbenzoyl-CoA + AMP + diphosphate [RHEA:17009]
Member: isochorismate synthase (EC 5.4.4.2). Genes: menF (CHM34_11885, A0A235B447)
  chorismate = isochorismate [RHEA:18985]
Member: 2-succinyl-5-enolpyruvyl-6-hydroxy-3-cyclohexene-1-carboxylic-acid synthase (EC 2.2.1.9). Genes: menD (CHM34_11880, A0A235B676)
  isochorismate + 2-oxoglutarate + H(+) = 5-enolpyruvoyl-6-hydroxy-2-succinyl-cyclohex-3-ene-1-carboxylate + CO2 [RHEA:25593]
Member: 2-succinyl-6-hydroxy-2,4-cyclohexadiene-1-carboxylate synthase (EC 4.2.99.20). Genes: menH (CHM34_11875, A0A235B4T5)
  5-enolpyruvoyl-6-hydroxy-2-succinyl-cyclohex-3-ene-1-carboxylate = (1R,6R)-6-hydroxy-2-succinyl-cyclohexa-2,4-diene-1-carboxylate + pyruvate [RHEA:25597]
Member: 1,4-dihydroxy-2-naphthoyl-CoA synthase (EC 4.1.3.36). Genes: menB (CHM34_11870, A0A235B479)
  2-succinylbenzoyl-CoA + H(+) = 1,4-dihydroxy-2-naphthoyl-CoA + H2O [RHEA:26562]
